A KEGG organism pathway
Organism: Vibrio natriegens (Prokaryotes > Bacteria > other Gammaproteobacteria > Vibrio)
Genes are placed on KEGG's reference pathway by orthology. The organism may not use every step.
Only part of this genome's gene assignments is listed here.

[Reaction sequence 1]
1. L-Aspartate => Iminoaspartate. L-Aspartate + Oxygen <=> Iminoaspartate + Hydrogen peroxide (R00481, EC 1.4.3.16). Catalysed by L-aspartate oxidase: PN96_00990.
2. Iminoaspartate => Quinolinate. Quinolinate + 2 H2O + Orthophosphate <=> Iminoaspartate + Glycerone phosphate (R04292, EC 2.5.1.72). Catalysed by quinolinate synthase: PN96_08115.
3. Quinolinate => Nicotinate D-ribonucleotide. Nicotinate D-ribonucleotide + Diphosphate + CO2 <=> Quinolinate + 5-Phospho-alpha-D-ribose 1-diphosphate (R03348, EC 2.4.2.19). Catalysed by nicotinate-nucleotide pyrophosphorylase (carboxylating): PN96_01320.
4. Nicotinate D-ribonucleotide <=> Deamino-NAD+. ATP + Nicotinate D-ribonucleotide <=> Diphosphate + Deamino-NAD+ (R03005, EC 2.7.7.18). Catalysed by nicotinate-nucleotide adenylyltransferase: PN96_23060.
5. Deamino-NAD+ => NAD+. ATP + Deamino-NAD+ + Ammonia <=> AMP + Diphosphate + NAD+ (R00189, EC 6.3.1.5). Catalysed by NAD+ synthase: nadE (PN96_23065). Alternatively: ATP + Deamino-NAD+ + L-Glutamine + H2O <=> AMP + Diphosphate + NAD+ + L-Glutamate (R00257, EC 6.3.5.1). Catalysed by NAD+ synthase (glutamine-hydrolysing): PN96_18815.

[Further reactions]
- Succinate semialdehyde => Succinate. Succinate semialdehyde + NAD+ + H2O <=> Succinate + NADH + H+ (R00713, EC 1.2.1.16). Catalysed by succinate-semialdehyde dehydrogenase / glutarate-semialdehyde dehydrogenase: gabD (PN96_05010), gabD (PN96_22225), gabD (PN96_22900).
- Succinate semialdehyde => Succinate. Succinate semialdehyde + NADP+ + H2O <=> Succinate + NADPH + H+ (R00714, EC 1.2.1.16, 1.2.1.79). Catalysed by succinate-semialdehyde dehydrogenase / glutarate-semialdehyde dehydrogenase: gabD.
- Nicotinate D-ribonucleotide <=> Nicotinate. Nicotinate D-ribonucleotide + Diphosphate + ADP + Orthophosphate <=> Nicotinate + 5-Phospho-alpha-D-ribose 1-diphosphate + ATP + H2O + H+ (R01724, EC 6.3.4.21). Catalysed by nicotinate phosphoribosyltransferase: PN96_17275.
- Nicotinate D-ribonucleotide => Nicotinate D-ribonucleoside. Nicotinate D-ribonucleotide + H2O <=> Nicotinate D-ribonucleoside + Orthophosphate (R03346, EC 3.1.3.5). Catalysed by 5'-nucleotidase: PN96_20755; 5'/3'-nucleotidase: PN96_01100, PN96_21340; 5'-nucleotidase / UDP-sugar diphosphatase: ushA (PN96_07525), ushA (PN96_09695).
- Nicotinate D-ribonucleoside <=> Nicotinate. Nicotinate D-ribonucleoside + Orthophosphate <=> Nicotinate + alpha-D-Ribose 1-phosphate + H+ (R02295, EC 2.4.2.1). Catalysed by purine-nucleoside phosphorylase: deoD (PN96_01755), deoD (PN96_15250).
- Deamino-NAD+ => Nicotinate D-ribonucleotide. Deamino-NAD+ + H2O <=> AMP + Nicotinate D-ribonucleotide (R03004, EC 3.6.1.22, 3.6.1.9). Catalysed by NAD+ diphosphatase: PN96_00135; nucleoside triphosphate diphosphatase: mazG (PN96_01065).
- Nicotinamide => Nicotinate. Nicotinamide + H2O <=> Nicotinate + Ammonia (R01268, EC 3.5.1.19). Catalysed by nicotinamidase/pyrazinamidase: PN96_17265.
- NAD+ => Nicotinamide D-ribonucleotide. NAD+ + H2O <=> AMP + Nicotinamide D-ribonucleotide (R00103, EC 3.6.1.22, 3.6.1.9). Catalysed by NAD+ diphosphatase: PN96_00135; nucleoside triphosphate diphosphatase: mazG.
- Nicotinamide D-ribonucleotide <=> NAD+. ATP + Nicotinamide D-ribonucleotide <=> Diphosphate + NAD+ (R00137, EC 2.7.7.18). Catalysed by nicotinate-nucleotide adenylyltransferase: PN96_23060.
- NAD+ => NADP+. ATP + NAD+ <=> ADP + NADP+ (R00104, EC 2.7.1.23). Catalysed by NAD+ kinase: ppnK (PN96_10255).
- NAD+ <=> NADP+. NADPH + NAD+ <=> NADP+ + NADH (R00112, EC 1.6.1.1). Catalysed by NAD(P) transhydrogenase: PN96_14060.
- NAD+ => Nicotinamide. NAD+ + Histone N6-acetyl-L-lysine + H2O <=> Nicotinamide + Histone-L-lysine + O-Acetyl-ADP-ribose + H+ (R10633, EC 2.3.1.286). Catalysed by NAD-dependent protein deacetylase/lipoamidase: PN96_05810.
- NAD+ => Nicotinamide. NAD+ + Protein N6-acetyl-L-lysine + H2O <=> Nicotinamide + Protein lysine + O-Acetyl-ADP-ribose + H+ (R10634, EC 2.3.1.286). Catalysed by NAD-dependent protein deacetylase/lipoamidase: PN96_05810.
- NAD+ <=> NADP+. NADPH + NAD+ + H+ <=> NADP+ + NADH + H+ (R13176, EC 7.1.1.1). Catalysed by proton-translocating NAD(P)+ transhydrogenase subunit alpha: pntA (PN96_20535); proton-translocating NAD(P)+ transhydrogenase subunit beta: pntB (PN96_20540).
- Nicotinamide D-ribonucleotide => Nicotinate D-ribonucleotide. Nicotinamide D-ribonucleotide + H2O <=> Nicotinate D-ribonucleotide + Ammonia (R02322, EC 3.5.1.42). Catalysed by nicotinamide-nucleotide amidase: PN96_01125.
- Nicotinamide D-ribonucleotide => Nicotinamide-beta-riboside. Nicotinamide D-ribonucleotide + H2O <=> Nicotinamide-beta-riboside + Orthophosphate (R02323, EC 3.1.3.5). Catalysed by 5'-nucleotidase: PN96_20755; 5'/3'-nucleotidase: PN96_01100, PN96_21340; 5'-nucleotidase / UDP-sugar diphosphatase: ushA.
- Nicotinamide-beta-riboside <=> Nicotinamide. Nicotinamide-beta-riboside + Orthophosphate <=> Nicotinamide + alpha-D-Ribose 1-phosphate (R02294, EC 2.4.2.1). Catalysed by purine-nucleoside phosphorylase: deoD.

Name of this pathway: Nicotinate and nicotinamide metabolism - Vibrio natriegens
KEGG pathway vna00760
Class: Metabolism > Metabolism of cofactors and vitamins

[Modules complete in this genome]
- NAD biosynthesis, aspartate => quinolinate => NAD (M00115)
